# Drug metabolism - other enzymes - Carlito syrichta (Philippine tarsier)
KEGG pathway csyr00983
Organism: Carlito syrichta (Philippine tarsier) (Eukaryotes > Animals > Mammals > Primates)
The steps and any description are KEGG's general ones. This genome's genes are matched to them by orthology.
Class: Metabolism > Xenobiotics biodegradation and metabolism

## Reactions
  Capecitabine (JAN/USP/INN) => 5'-Deoxy-5-fluorocytidine. Capecitabine + H2O <=> 5'-Deoxy-5-fluorocytidine + 1-Pentanol + CO2 (R08220, EC 3.1.1.1). Catalysed by carboxylesterase 1: CES1 (103254554); carboxylesterase 2: CES2 (103252046).
  5'-Deoxy-5-fluorocytidine => Doxifluridine (JP19/INN). 5'-Deoxy-5-fluorocytidine + H2O <=> 5'-Deoxy-5-fluorouridine + Ammonia (R08221, EC 3.5.4.5). Catalysed by cytidine deaminase: CDA (103254792).
  Fluorouracil (JP19/USP/INN) => 5,6-Dihydro-5-fluorouracil. 5-FU + NADPH + H+ <=> 5,6-Dihydro-5-fluorouracil + NADP+ (R08226, EC 1.3.1.2). Catalysed by dihydropyrimidine dehydrogenase (NADP+): 103263796.
  5,6-Dihydro-5-fluorouracil => alpha-Fluoro-beta-ureidopropionic acid. 5,6-Dihydro-5-fluorouracil + H2O <=> alpha-Fluoro-beta-ureidopropionic acid (R08227, EC 3.5.2.2). Catalysed by dihydropyrimidinase: DPYS (103272651).
  alpha-Fluoro-beta-ureidopropionic acid => alpha-Fluoro-beta-alanine. alpha-Fluoro-beta-ureidopropionic acid + H2O <=> alpha-Fluoro-beta-alanine + CO2 + Ammonia (R08228, EC 3.5.1.6). Catalysed by beta-ureidopropionase: UPB1 (103271620).
  Fluorouracil (JP19/USP/INN) <=> 5-Fluorouridine. 5-FU + alpha-D-Ribose 1-phosphate <=> 5-Fluorouridine + Orthophosphate (R08229, EC 2.4.2.3). Catalysed by uridine phosphorylase: UPP1 (103253542), 103275230.
  5-Fluorouridine => 5-Fluorouridine monophosphate. 5-Fluorouridine + ATP <=> 5-Fluorouridine monophosphate + ADP (R08232, EC 2.7.1.48). Catalysed by uridine kinase: UCK1 (103251621), UCKL1 (103262153), UCK2 (103277241).
  5-Fluorouridine monophosphate => 5-Fluorouridine diphosphate. ATP + 5-Fluorouridine monophosphate <=> ADP + 5-Fluorouridine diphosphate (R11891, EC 2.7.4.14). Catalysed by UMP-CMP kinase: CMPK1 (103249743).
  5-Fluorouridine diphosphate => 5-Fluorodeoxyuridine diphosphate. 5-Fluorodeoxyuridine diphosphate + Thioredoxin disulfide + H2O <=> 5-Fluorouridine diphosphate + Thioredoxin (R11893, EC 1.17.4.1). Catalysed by ribonucleoside-diphosphate reductase subunit M1: RRM1 (103276646); ribonucleoside-diphosphate reductase subunit M2: RRM2 (103261721), RRM2B (103264980).
  5-Fluorodeoxyuridine diphosphate => 5-Fluorodeoxyuridine triphosphate. ATP + 5-Fluorodeoxyuridine diphosphate <=> ADP + 5-Fluorodeoxyuridine triphosphate (R11895, EC 2.7.4.6). Catalysed by nucleoside-diphosphate kinase: NME4 (103249917), NME6 (103260614), NME1 (103263156), NME7 (103269816), NME3 (103272869), 103276480, 103276495.
  5-Fluorodeoxyuridine triphosphate => 5-Fluorodeoxyuridine monophosphate. 5-Fluorodeoxyuridine triphosphate + H2O <=> 5-Fluorodeoxyuridine monophosphate + Diphosphate (R11896, EC 3.6.1.23). Catalysed by dUTP diphosphatase: 103253858, DUT (103272473).
  5-Fluorodeoxyuridine monophosphate => 5-Fluorodeoxyuridine diphosphate. ATP + 5-Fluorodeoxyuridine monophosphate <=> ADP + 5-Fluorodeoxyuridine diphosphate (R11892, EC 2.7.4.14). Catalysed by UMP-CMP kinase: CMPK1.
  5-Fluorouridine diphosphate => 5-Fluorouridine triphosphate. ATP + 5-Fluorouridine diphosphate <=> ADP + 5-Fluorouridine triphosphate (R11894, EC 2.7.4.6). Catalysed by nucleoside-diphosphate kinase: NME4, NME6, NME1, NME7, NME3, 103276480, 103276495.
  Floxuridine (USP/INN) => 5-Fluorodeoxyuridine monophosphate. 5-Fluorodeoxyuridine + ATP <=> 5-Fluorodeoxyuridine monophosphate + ADP (R08233, EC 2.7.1.21). Catalysed by thymidine kinase: TK2 (103252059), TK1 (103262809).
  Fluorouracil (JP19/USP/INN) => 5-Fluorouridine monophosphate. 5-FU + 5-Phospho-alpha-D-ribose 1-diphosphate <=> 5-Fluorouridine monophosphate + Diphosphate (R08231, EC 2.4.2.10). Catalysed by uridine monophosphate synthetase: UMPS (103275469).
  Mercaptopurine (INN) => 6-Thiourate. 6-Mercaptopurine + 2 H2O + 2 Oxygen <=> 6-Thiourate + 2 Hydrogen peroxide (R08235, EC 1.17.3.2). Catalysed by xanthine dehydrogenase/oxidase: XDH (103277239).
  Mercaptopurine (INN) => 6-Methylmercaptopurine. 6-Mercaptopurine + S-Adenosyl-L-methionine <=> 6-Methylmercaptopurine + S-Adenosyl-L-homocysteine (R08236, EC 2.1.1.67). Catalysed by thiopurine S-methyltransferase: TPMT (103258868).
  6-Methylmercaptopurine => 6-Methylthiopurine 5'-monophosphate ribonucleotide. 6-Methylmercaptopurine + 5-Phospho-alpha-D-ribose 1-diphosphate <=> 6-Methylthiopurine 5'-monophosphate ribonucleotide + Diphosphate (R08238, EC 2.4.2.8). Catalysed by hypoxanthine phosphoribosyltransferase: HPRT1 (103268697).
  Mercaptopurine (INN) => 6-Thioinosine-5'-monophosphate. 6-Mercaptopurine + 5-Phospho-alpha-D-ribose 1-diphosphate <=> 6-Thioinosine-5'-monophosphate + Diphosphate (R08237, EC 2.4.2.8). Catalysed by hypoxanthine phosphoribosyltransferase: HPRT1.
  6-Thioinosine-5'-monophosphate => 6-Methylthiopurine 5'-monophosphate ribonucleotide. 6-Thioinosine-5'-monophosphate + S-Adenosyl-L-methionine <=> 6-Methylthiopurine 5'-monophosphate ribonucleotide + S-Adenosyl-L-homocysteine (R08239, EC 2.1.1.67). Catalysed by thiopurine S-methyltransferase: TPMT.
  6-Thioinosine-5'-monophosphate => 6-Thioxanthine 5'-monophosphate. 6-Thioinosine-5'-monophosphate + NAD+ + H2O <=> 6-Thioxanthine 5'-monophosphate + NADH + H+ (R08240, EC 1.1.1.205). Catalysed by IMP dehydrogenase: IMPDH1 (103269383), IMPDH2 (103270616).
  6-Thioxanthine 5'-monophosphate => 6-Thioguanosine monophosphate. 6-Thioxanthine 5'-monophosphate + ATP + L-Glutamine + H2O <=> 6-Thioguanosine monophosphate + AMP + Diphosphate + L-Glutamate (R08244, EC 6.3.5.2). Catalysed by GMP synthase (glutamine-hydrolysing): GMPS (103274180).
  6-Thioguanosine monophosphate => 6-Methylthioguanosine monophosphate. 6-Thioguanosine monophosphate + S-Adenosyl-L-methionine <=> 6-Methylthioguanosine monophosphate + S-Adenosyl-L-homocysteine (R08246, EC 2.1.1.67). Catalysed by thiopurine S-methyltransferase: TPMT.
  6-Mercaptopurine ribonucleoside triphosphate => 6-Thioinosine-5'-monophosphate. 6-Mercaptopurine ribonucleoside triphosphate + H2O <=> 6-Thioinosine-5'-monophosphate + Diphosphate (R08243, EC 3.6.1.66). Catalysed by XTP/dITP diphosphohydrolase: ITPA (103249352).
  Tioguanine (INN) => 6-Thioguanosine monophosphate. Thioguanine + 5-Phospho-alpha-D-ribose 1-diphosphate <=> 6-Thioguanosine monophosphate + Diphosphate (R08245, EC 2.4.2.8). Catalysed by hypoxanthine phosphoribosyltransferase: HPRT1.
  Isoniazid (JP19/USP/INN) => N-Acetylisoniazid. Acetyl-CoA + Isoniazid <=> CoA + N-Acetylisoniazid (R08248, EC 2.3.1.5). Catalysed by arylamine N-acetyltransferase: 103262334, 103263194.
  N-Acetylisoniazid => Isonicotinic acid + Acetylhydrazine. N-Acetylisoniazid + H2O <=> Acetylhydrazine + Isonicotinic acid (R08249, EC 3.1.1.1). Catalysed by carboxylesterase 1: CES1.
  Acetylhydrazine => N,N'-Diacetylhydrazine. Acetyl-CoA + Acetylhydrazine <=> CoA + N,N'-Diacetylhydrazine (R08250, EC 2.3.1.5). Catalysed by arylamine N-acetyltransferase: 103262334, 103263194.
  Hydrazine => Acetylhydrazine. Acetyl-CoA + Hydrazine <=> CoA + Acetylhydrazine (R11902, EC 2.3.1.5). Catalysed by arylamine N-acetyltransferase: 103262334, 103263194.
  Acetylhydrazine => Hepatotoxins. Acetylhydrazine + NADPH + H+ + Oxygen <=> Hepatotoxins + NADP+ + H2O (R11904, EC 1.14.14.-). Catalysed by cytochrome P450 family 2 subfamily E1: CYP2E1 (103265545).
  Hepatotoxins => R-S-Glutathione. Hepatotoxins + Glutathione <=> R-S-Glutathione (R11905, EC 2.5.1.18). Catalysed by glutathione S-transferase: 103255107, MGST2 (103259883), 103260052, 103260053, 103260054, 103260055, 103260057, 103260058, 103260062, 103260063, 103260836, GSTO2 (103263407), GSTO1 (103263410), 103263427, 103263433, 103269077, GSTM3 (103269078), 103269084, 103269085, 103271334, 103271335, 103271348, MGST3 (103273648), 103277301; glutathione S-transferase P: GSTP1 (103252256).
  Isoniazid (JP19/USP/INN) => Hydrazine + Isonicotinic acid. Isoniazid + H2O <=> Isonicotinic acid + Hydrazine (R08251, EC 3.1.1.1). Catalysed by carboxylesterase 1: CES1.
  Irinotecan (INN) => SN-38. Irinotecan + H2O <=> SN-38 + 1,4'-Bipiperidine-1'-carboxylic acid (R08255, EC 3.1.1.1). Catalysed by carboxylesterase 1: CES1; carboxylesterase 2: CES2.
  SN-38 => SN38 glucuronide. SN-38 + UDP-glucuronate <=> SN38 glucuronide + UDP (R08259, EC 2.4.1.17). Catalysed by glucuronosyltransferase: UGT2A3 (103252848), 103252849, 103252850, 103258264, 103258345, 103266436, UGT1A6 (103267534), 103267536, 103267537, 103267538, 103272022, 103272025, 103276019, 103276020.
  SN38 glucuronide => SN-38. SN38 glucuronide + H2O <=> SN-38 + D-Glucuronate (R08260, EC 3.2.1.31). Catalysed by beta-glucuronidase: GUSB (103254742).
  Irinotecan <=> APC (R08256, EC 1.14.14.-). Catalysed by cytochrome P450 family 3 subfamily A4: CYP3A160 (103252931).
  Irinotecan => NPC. Irinotecan + 2 [Reduced NADPH---hemoprotein reductase] + 2 Oxygen <=> NPC + Glutaral + 2 [Oxidized NADPH---hemoprotein reductase] + 2 H2O (R08257, EC 1.14.14.-). Catalysed by cytochrome P450 family 3 subfamily A4: CYP3A160.
  NPC => SN-38. NPC + H2O <=> SN-38 + 4-Amino-1-piperidinecarboxylic acid (R08258, EC 3.1.1.1). Catalysed by carboxylesterase 1: CES1; carboxylesterase 2: CES2.
  Isoniazid (JP19/USP/INN) => Isonicotinoyl radical. Isoniazid + Hydrogen peroxide <=> Isonicotinoyl radical + Diimine + 2 H2O (R11906, EC 1.11.2.2). Catalysed by myeloperoxidase: MPO (103266720).
